Protein glycosylation in Monilinia laxa

Class: Protein modification. Proteins placed by automatic annotation (unreviewed entries).

Member: UDP-N-acetylglucosamine--dolichyl-phosphate N-acetylglucosaminephosphotransferase (EC 2.7.8.15). Genes: EYC80_007936 (A0A5N6JVD5)
  a di-trans,poly-cis-dolichyl phosphate + UDP-N-acetyl-alpha-D-glucosamine = an N-acetyl-alpha-D-glucosaminyl-diphospho-di-trans,poly-cis-dolichol + UMP [RHEA:13289]
Member: dolichyldiphosphatase (EC 3.6.1.43). Genes: EYC80_006576 (A0A5N6JUW2)
  a di-trans,poly-cis-dolichyl diphosphate + H2O = a di-trans,poly-cis-dolichyl phosphate + phosphate + H(+) [RHEA:14385]
Member: dolichyl-phosphate-mannose--protein mannosyltransferase (EC 2.4.1.109). Genes: EYC80_010977 (A0A5N6JPR9), EYC80_008051 (A0A5N6JTA7), EYC80_005260 (A0A5N6KJN5)
  a di-trans,poly-cis-dolichyl beta-D-mannosyl phosphate + L-seryl-[protein] = 3-O-(alpha-D-mannosyl)-L-seryl-[protein] + a di-trans,poly-cis-dolichyl phosphate + H(+) [RHEA:17377]
  a di-trans,poly-cis-dolichyl beta-D-mannosyl phosphate + L-threonyl-[protein] = 3-O-(alpha-D-mannosyl)-L-threonyl-[protein] + a di-trans,poly-cis-dolichyl phosphate + H(+) [RHEA:53396]
Member: dolichyl-phosphate beta-D-mannosyltransferase (EC 2.4.1.83). Genes: EYC80_010561 (A0A5N6JNA6)
  a di-trans,poly-cis-dolichyl phosphate + GDP-alpha-D-mannose = a di-trans,poly-cis-dolichyl beta-D-mannosyl phosphate + GDP [RHEA:21184]
Member: dolichyl-diphosphooligosaccharide--protein glycotransferase (EC 2.4.99.18). Genes: EYC80_005209 (A0A5N6KJJ1)
  a di-trans,poly-cis-dolichyl diphosphooligosaccharide + L-asparaginyl-[protein] = N(4)-(oligosaccharide-(1->4)-N-acetyl-beta-D-glucosaminyl-(1->4)-N-acetyl-beta-D-glucosaminyl)-L-asparaginyl-[protein] + a di-trans,poly-cis-dolichyl diphosphate + H(+) [RHEA:22980]
Member: GDP-Man:Man1GlcNAc2-PP-dolichol alpha-1,3-mannosyltransferase (EC 2.4.1.132); GDP-Man:Man2GlcNAc2-PP-dolichol alpha-1,6-mannosyltransferase (EC 2.4.1.257). Genes: EYC80_009461 (A0A5N6JY36)
  a beta-D-Man-(1->4)-beta-D-GlcNAc-(1->4)-alpha-D-GlcNAc-diphospho-di-trans,poly-cis-dolichol + GDP-alpha-D-mannose = an alpha-D-Man-(1->3)-beta-D-Man-(1->4)-beta-D-GlcNAc-(1->4)-alpha-D-GlcNAc-diphospho-di-trans,poly-cis-dolichol + GDP + H(+) [RHEA:29515]
  an alpha-D-Man-(1->3)-beta-D-Man-(1->4)-beta-D-GlcNAc-(1->4)-alpha-D-GlcNAc-diphospho-di-trans,poly-cis-dolichol + GDP-alpha-D-mannose = an alpha-D-Man-(1->3)-[alpha-D-Man-(1->6)]-beta-D-Man-(1->4)-beta-D-GlcNAc-(1->4)-alpha-D-GlcNAc-diphospho-di-trans,poly-cis-dolichol + GDP + H(+) [RHEA:29519]
Member: GDP-Man:Man3GlcNAc2-PP-dolichol alpha-1,2-mannosyltransferase (EC 2.4.1.131). Genes: EYC80_002758 (A0A5N6KBM2)
  an alpha-D-Man-(1->3)-[alpha-D-Man-(1->6)]-beta-D-Man-(1->4)-beta-D-GlcNAc-(1->4)-alpha-D-GlcNAc-diphospho-di-trans,poly-cis-dolichol + 2 GDP-alpha-D-mannose = an alpha-D-Man-(1->2)-alpha-D-Man-(1->2)-alpha-D-Man-(1->3)-[alpha-D-Man-(1->6)]-beta-D-Man-(1->4)-beta-D-GlcNAc-(1->4)-alpha-D-GlcNAc-diphospho-di-trans,poly-cis-dolichol + 2 GDP + 2 H(+) [RHEA:29523]
Member: dolichyl-P-Man:Man5GlcNAc2-PP-dolichol alpha-1,3-mannosyltransferase (EC 2.4.1.258). Genes: EYC80_001597 (A0A5N6K5E7)
  an alpha-D-Man-(1->2)-alpha-D-Man-(1->2)-alpha-D-Man-(1->3)-[alpha-D-Man-(1->6)]-beta-D-Man-(1->4)-beta-D-GlcNAc-(1->4)-alpha-D-GlcNAc-diphospho-di-trans,poly-cis-dolichol + a di-trans,poly-cis-dolichyl beta-D-mannosyl phosphate = an alpha-D-Man-(1->2)-alpha-D-Man-(1->2)-alpha-D-Man-(1->3)-[alpha-D-Man-(1->3)-alpha-D-Man-(1->6)]-beta-D-Man-(1->4)-beta-D-GlcNAc-(1->4)-alpha-D-GlcNAc-diphospho-di-trans,poly-cis-dolichol + a di-trans,poly-cis-dolichyl phosphate + H(+) [RHEA:29527]
Member: dolichyl-P-Man:Man7GlcNAc2-PP-dolichol alpha-1,6-mannosyltransferase (EC 2.4.1.260). Genes: EYC80_004806 (A0A5N6KI62)
  an alpha-D-Man-(1->2)-alpha-D-Man-(1->2)-alpha-D-Man-(1->3)-[alpha-D-Man-(1->2)-alpha-D-Man-(1->3)-alpha-D-Man-(1->6)]-beta-D-Man-(1->4)-beta-D-GlcNAc-(1->4)-alpha-D-GlcNAc-diphospho-di-trans,poly-cis-dolichol + a di-trans,poly-cis-dolichyl beta-D-mannosyl phosphate = an alpha-D-Man-(1->2)-alpha-D-Man-(1->2)-alpha-D-Man-(1->3)-[alpha-D-Man-(1->2)-alpha-D-Man-(1->3)-[alpha-D-Man-(1->6)]-alpha-D-Man-(1->6)]-beta-D-Man-(1->4)-beta-D-GlcNAc-(1->4)-alpha-D-GlcNAc-diphospho-di-trans,poly-cis-dolichol + a di-trans,poly-cis-dolichyl phosphate + H(+) [RHEA:29535]
Member: dolichyl-P-Glc:Glc2Man9GlcNAc2-PP-dolichol alpha-1,2-glucosyltransferase (EC 2.4.1.256). Genes: EYC80_008199 (A0A5N6JTT4)
  an alpha-D-Glc-(1->3)-alpha-D-Glc-(1->3)-alpha-D-Man-(1->2)-alpha-D-Man-(1->2)-alpha-D-Man-(1->3)-[alpha-D-Man-(1->2)-alpha-D-Man-(1->3)-[alpha-D-Man-(1->2)-alpha-D-Man-(1->6)]-alpha-D-Man-(1->6)]-beta-D-Man-(1->4)-beta-D-GlcNAc-(1->4)-alpha-D-GlcNAc-diphospho-di-trans,poly-cis-dolichol + a di-trans,poly-cis-dolichyl beta-D-glucosyl phosphate = a alpha-D-Glc-(1->2)-alpha-D-Glc-(1->3)-alpha-D-Glc-(1->3)-alpha-D-Man-(1->2)-alpha-D-Man-(1->2)-alpha-D-Man-(1->3)-[alpha-D-Man-(1->2)-alpha-D-Man-(1->3)-[alpha-D-Man-(1->2)-alpha-D-Man-(1->6)]-alpha-D-Man-(1->6)]-beta-D-Man-(1->4)-beta-D-GlcNAc-(1->4)-alpha-D-GlcNAc-diphospho-di-trans,poly-cis-dolichol + a di-trans,poly-cis-dolichyl phosphate + H(+) [RHEA:29543]
Member: dolichyl-P-Glc:Glc1Man9GlcNAc2-PP-dolichol alpha-1,3-glucosyltransferase (EC 2.4.1.265). Genes: EYC80_010103 (A0A5N6JTG8)
  an alpha-D-Glc-(1->3)-alpha-D-Man-(1->2)-alpha-D-Man-(1->2)-alpha-D-Man-(1->3)-[alpha-D-Man-(1->2)-alpha-D-Man-(1->3)-[alpha-D-Man-(1->2)-alpha-D-Man-(1->6)]-alpha-D-Man-(1->6)]-beta-D-Man-(1->4)-beta-D-GlcNAc-(1->4)-alpha-D-GlcNAc-diphospho-di-trans,poly-cis-dolichol + a di-trans,poly-cis-dolichyl beta-D-glucosyl phosphate = an alpha-D-Glc-(1->3)-alpha-D-Glc-(1->3)-alpha-D-Man-(1->2)-alpha-D-Man-(1->2)-alpha-D-Man-(1->3)-[alpha-D-Man-(1->2)-alpha-D-Man-(1->3)-[alpha-D-Man-(1->2)-alpha-D-Man-(1->6)]-alpha-D-Man-(1->6)]-beta-D-Man-(1->4)-beta-D-GlcNAc-(1->4)-alpha-D-GlcNAc-diphospho-di-trans,poly-cis-dolichol + a di-trans,poly-cis-dolichyl phosphate + H(+) [RHEA:31307]
Member: ditrans,polycis-polyprenyl diphosphate synthase [(2E,6E)-farnesyl diphosphate specific] (EC 2.5.1.87). Genes: EYC80_005008 (A0A5N6KJ57)
  n isopentenyl diphosphate + (2E,6E)-farnesyl diphosphate = a di-trans,poly-cis-polyprenyl diphosphate + n diphosphate [RHEA:53008]
Member: mannosyl-oligosaccharide 1,2-alpha-mannosidase (EC 3.2.1.113). Genes: EYC80_006059 (A0A5N6KG73)
  N(4)-(alpha-D-Man-(1->2)-alpha-D-Man-(1->2)-alpha-D-Man-(1->3)-[alpha-D-Man-(1->2)-alpha-D-Man-(1->3)-[alpha-D-Man-(1->2)-alpha-D-Man-(1->6)]-alpha-D-Man-(1->6)]-beta-D-Man-(1->4)-beta-D-GlcNAc-(1->4)-beta-D-GlcNAc)-L-asparaginyl-[protein] (N-glucan mannose isomer 9A1,2,3B1,2,3) + 4 H2O = N(4)-(alpha-D-Man-(1->3)-[alpha-D-Man-(1->3)-[alpha-D-Man-(1->6)]-alpha-D-Man-(1->6)]-beta-D-Man-(1->4)-beta-D-GlcNAc-(1->4)-beta-D-GlcNAc)-L-asparaginyl-[protein] (N-glucan mannose isomer 5A1,2) + 4 beta-D-mannose [RHEA:56008]
  N(4)-(alpha-D-Man-(1->2)-alpha-D-Man-(1->2)-alpha-D-Man-(1->3)-[alpha-D-Man-(1->3)-[alpha-D-Man-(1->2)-alpha-D-Man-(1->6)]-alpha-D-Man-(1->6)]-beta-D-Man-(1->4)-beta-D-GlcNAc-(1->4)-beta-D-GlcNAc)-L-asparaginyl-[protein] (N-glucan mannose isomer 8A1,2,3B1,3) + 3 H2O = N(4)-(alpha-D-Man-(1->3)-[alpha-D-Man-(1->3)-[alpha-D-Man-(1->6)]-alpha-D-Man-(1->6)]-beta-D-Man-(1->4)-beta-D-GlcNAc-(1->4)-beta-D-GlcNAc)-L-asparaginyl-[protein] (N-glucan mannose isomer 5A1,2) + 3 beta-D-mannose [RHEA:56028]
Member: mannosyl-oligosaccharide 1,2-alpha-mannosidase (EC 3.2.1.113). Genes: EYC80_005816 (A0A5N6KF64)
  N(4)-(alpha-D-Man-(1->2)-alpha-D-Man-(1->2)-alpha-D-Man-(1->3)-[alpha-D-Man-(1->3)-[alpha-D-Man-(1->2)-alpha-D-Man-(1->6)]-alpha-D-Man-(1->6)]-beta-D-Man-(1->4)-beta-D-GlcNAc-(1->4)-beta-D-GlcNAc)-L-asparaginyl-[protein] (N-glucan mannose isomer 8A1,2,3B1,3) + 3 H2O = N(4)-(alpha-D-Man-(1->3)-[alpha-D-Man-(1->3)-[alpha-D-Man-(1->6)]-alpha-D-Man-(1->6)]-beta-D-Man-(1->4)-beta-D-GlcNAc-(1->4)-beta-D-GlcNAc)-L-asparaginyl-[protein] (N-glucan mannose isomer 5A1,2) + 3 beta-D-mannose [RHEA:56028]
  N(4)-(alpha-D-Man-(1->2)-alpha-D-Man-(1->2)-alpha-D-Man-(1->3)-[alpha-D-Man-(1->2)-alpha-D-Man-(1->3)-[alpha-D-Man-(1->2)-alpha-D-Man-(1->6)]-alpha-D-Man-(1->6)]-beta-D-Man-(1->4)-beta-D-GlcNAc-(1->4)-beta-D-GlcNAc)-L-asparaginyl-[protein] (N-glucan mannose isomer 9A1,2,3B1,2,3) + 4 H2O = N(4)-(alpha-D-Man-(1->3)-[alpha-D-Man-(1->3)-[alpha-D-Man-(1->6)]-alpha-D-Man-(1->6)]-beta-D-Man-(1->4)-beta-D-GlcNAc-(1->4)-beta-D-GlcNAc)-L-asparaginyl-[protein] (N-glucan mannose isomer 5A1,2) + 4 beta-D-mannose [RHEA:56008]
Member: polyprenal reductase (EC 1.3.1.94). Genes: EYC80_002584 (A0A5N6K4D0)
  a di-trans,poly-cis-dolichal + NADP(+) = a di-trans,poly-cis-polyprenal + NADPH + H(+) [RHEA:80727]
Other members. Genes: EYC80_007955 (A0A5N6JT13), EYC80_007648 (A0A5N6JWK3), EYC80_007794 (A0A5N6JX07), EYC80_009739 (A0A5N6JYV5), EYC80_008798 (A0A5N6K1J3), EYC80_002539 (A0A5N6K456), EYC80_001109 (A0A5N6K869), EYC80_001315 (A0A5N6K8U9), EYC80_003166 (A0A5N6KCW3), EYC80_003143 (A0A5N6KCY6), EYC80_003385 (A0A5N6KDJ0), EYC80_005746 (A0A5N6KF43), EYC80_005983 (A0A5N6KFZ1), EYC80_006082 (A0A5N6KHM1), EYC80_004359 (A0A5N6KMY3)
